Organism: Prototheca wickerhamii. Proteins placed by automatic annotation (unreviewed entries).

Other members. Genes: Q5IWY9

Pathway: CDP-diacylglycerol biosynthesis (phospholipid metabolism) in Prototheca wickerhamii.
